immunodeficiency 106
Mus musculus, Rat Genome Database disease ontology annotations

A primary immunodeficiency disease that is characterized by increased susceptibility to viral infections beginning in infancy or early childhood and that has material basis in homozygous or compound heterozygous mutation in the IFNAR1 gene on chromosome 21q22.

Identifier: DOID:0061075
Synonyms: IMD106; immunodeficiency 106, susceptibility to viral infections
Parent terms: is a autosomal recessive disease; is a primary immunodeficiency disease
Evidence codes: ISO sequence orthology

Genes annotated directly (1):
- Ifnar1 (interferon (alpha and beta) receptor 1): ISO from ClinVar PMID:16199547 | susceptibility, ISO from OMIM
